Polypeptide chain elongation in Aerococcus viridans

Class: Protein biosynthesis. Proteins placed by automatic annotation (unreviewed entries).

Other members. Genes: efp (CJ191_03345, A0A2N6UEG9)
